Coenzyme A biosynthesis in Mariprofundus ferrinatatus

Class: Cofactor biosynthesis. Proteins placed by automatic annotation (unreviewed entries).

Sub-pathway: CoA from (R)-pantothenate
Step 1 of 5: pantothenate kinase (EC 2.7.1.33). Genes: coaX (Ga0123462_1566, A0A2K8L526)
  (R)-pantothenate + ATP = (R)-4'-phosphopantothenate + ADP + H(+) [RHEA:16373]
Step 3 of 5: phosphopantothenoylcysteine decarboxylase (EC 4.1.1.36); phosphopantothenate--cysteine ligase (CTP) (EC 6.3.2.5). Genes: coaBC (Ga0123462_0520, A0A2K8L8Z3)
  N-[(R)-4-phosphopantothenoyl]-L-cysteine + H(+) = (R)-4'-phosphopantetheine + CO2 [RHEA:16793]
  (R)-4'-phosphopantothenate + L-cysteine + CTP = N-[(R)-4-phosphopantothenoyl]-L-cysteine + CMP + diphosphate + H(+) [RHEA:19397]
Step 4 of 5: pantetheine-phosphate adenylyltransferase (EC 2.7.7.3). Genes: coaD (Ga0123462_2276, A0A2K8L705)
  (R)-4'-phosphopantetheine + ATP + H(+) = 3'-dephospho-CoA + diphosphate [RHEA:19801]
Step 5 of 5: dephospho-CoA kinase (EC 2.7.1.24). Genes: coaE (Ga0123462_1790, A0A2K8L5R9)
  3'-dephospho-CoA + ATP = ADP + CoA + H(+) [RHEA:18245]
